A KEGG organism pathway
Organism: Dyella jiangningensis (Prokaryotes > Bacteria > other Gammaproteobacteria > Dyella)
The steps and any description are KEGG's general ones. This genome's genes are matched to them by orthology.

Reaction sequence 1 (genes listed for only part of it)
1. L-Methionine => S-Adenosyl-L-methionine. Orthophosphate + Diphosphate + S-Adenosyl-L-methionine <=> ATP + L-Methionine + H2O (R00177, EC 2.5.1.6). Catalysed by S-adenosylmethionine synthetase: CH75_00495, CH75_23575.
2. S-Adenosyl-L-methionine => S-Adenosylmethioninamine. S-Adenosyl-L-methionine + H+ <=> S-Adenosylmethioninamine + CO2 (R00178, EC 4.1.1.50). Catalysed by S-adenosylmethionine decarboxylase: CH75_22930.
3. S-Adenosylmethioninamine => 5'-Methylthioadenosine. S-Adenosylmethioninamine + Putrescine <=> 5'-Methylthioadenosine + Spermidine (R01920, EC 2.5.1.16). Catalysed by spermidine synthase: CH75_16255, CH75_20755.
4. 5'-Methylthioadenosine => 5-Methylthio-D-ribose. Reaction R01401. No gene is listed for this step.
5. 5-Methylthio-D-ribose => S-Methyl-5-thio-D-ribose 1-phosphate. Reaction R04143. No gene is listed for this step.
* Alternative to steps 4-5: 5'-Methylthioadenosine => S-Methyl-5-thio-D-ribose 1-phosphate. 5'-Methylthioadenosine + Orthophosphate <=> Adenine + S-Methyl-5-thio-D-ribose 1-phosphate (R01402, EC 2.4.2.28). Catalysed by purine-nucleoside/S-methyl-5'-thioadenosine phosphorylase / adenosine deaminase: CH75_15975.
6. S-Methyl-5-thio-D-ribose 1-phosphate <=> S-Methyl-5-thio-D-ribulose 1-phosphate (R04420, EC 5.3.1.23). Catalysed by methylthioribose-1-phosphate isomerase: CH75_05495.
7. S-Methyl-5-thio-D-ribulose 1-phosphate => 2,3-Diketo-5-methylthiopentyl-1-phosphate. S-Methyl-5-thio-D-ribulose 1-phosphate <=> 2,3-Diketo-5-methylthiopentyl-1-phosphate + H2O (R07392, EC 4.2.1.109). Catalysed by methylthioribulose-1-phosphate dehydratase: CH75_11360.
8. 2,3-Diketo-5-methylthiopentyl-1-phosphate => 2-Hydroxy-3-keto-5-methylthiopentenyl-1-phosphate. Reaction R07393. No gene is listed for this step.
9. 2-Hydroxy-3-keto-5-methylthiopentenyl-1-phosphate => 1,2-Dihydroxy-5-(methylthio)pent-1-en-3-one. 2-Hydroxy-3-keto-5-methylthiopentenyl-1-phosphate + H2O <=> 1,2-Dihydroxy-5-(methylthio)pent-1-en-3-one + Orthophosphate (R07394, EC 3.1.3.87). Catalysed by 2-hydroxy-3-keto-5-methylthiopentenyl-1-phosphate phosphatase: CH75_02880.
* Alternative to steps 8-9: 2,3-Diketo-5-methylthiopentyl-1-phosphate => 1,2-Dihydroxy-5-(methylthio)pent-1-en-3-one. 2,3-Diketo-5-methylthiopentyl-1-phosphate + H2O <=> 1,2-Dihydroxy-5-(methylthio)pent-1-en-3-one + Orthophosphate (R07395, EC 3.1.3.77). Catalysed by enolase-phosphatase E1: CH75_11370.
10. 1,2-Dihydroxy-5-(methylthio)pent-1-en-3-one => 4-Methylthio-2-oxobutanoic acid. 1,2-Dihydroxy-5-(methylthio)pent-1-en-3-one + Oxygen <=> 4-Methylthio-2-oxobutanoic acid + Formate (R07364, EC 1.13.11.54). Catalysed by 1,2-dihydroxy-3-keto-5-methylthiopentene dioxygenase: CH75_11365.
11. 4-Methylthio-2-oxobutanoic acid => L-Methionine. 4-Methylthio-2-oxobutanoic acid + L-Glutamate <=> L-Methionine + 2-Oxoglutarate (R07396, EC 2.6.1.57). Catalysed by aromatic-amino-acid transaminase: CH75_19045.

Reaction sequence 2
1. L-Serine + L-Homocysteine => L-Cystathionine. L-Serine + L-Homocysteine <=> L-Cystathionine + H2O (R01290, EC 4.2.1.22). Catalysed by cystathionine beta-synthase: CH75_23915, CH75_00835.
2. L-Cystathionine <=> L-Cysteine. L-Cystathionine + H2O <=> L-Cysteine + Ammonia + 2-Oxobutanoate (R01001, EC 4.4.1.1). Catalysed by cystathionine gamma-lyase: CH75_24115, CH75_01035.

Reaction sequence 3 (genes listed for only part of it)
1. L-Aspartate => 4-Phospho-L-aspartate. ATP + L-Aspartate <=> ADP + 4-Phospho-L-aspartate (R00480, EC 2.7.2.4). Catalysed by bifunctional diaminopimelate decarboxylase / aspartate kinase: CH75_01985.
2. 4-Phospho-L-aspartate => L-Aspartate 4-semialdehyde. L-Aspartate 4-semialdehyde + Orthophosphate + NADP+ <=> 4-Phospho-L-aspartate + NADPH + H+ (R02291, EC 1.2.1.11). Catalysed by aspartate-semialdehyde dehydrogenase: CH75_11920.
3. L-Aspartate 4-semialdehyde <=> L-Homoserine. L-Homoserine + NAD+ <=> L-Aspartate 4-semialdehyde + NADH + H+ (R01773, EC 1.1.1.3). Catalysed by homoserine dehydrogenase: CH75_24440, CH75_01360, CH75_21240. Alternatively: L-Homoserine + NADP+ <=> L-Aspartate 4-semialdehyde + NADPH + H+ (R01775, EC 1.1.1.3). Catalysed by homoserine dehydrogenase: CH75_24440, CH75_01360, CH75_21240.
4. L-Homoserine <=> O-Succinyl-L-homoserine. Succinyl-CoA + L-Homoserine <=> CoA + O-Succinyl-L-homoserine (R01777, EC 2.3.1.46). Catalysed by homoserine O-acetyltransferase/O-succinyltransferase: CH75_05015, CH75_01350, CH75_24430.
5. O-Succinyl-L-homoserine => L-Cystathionine. O-Succinyl-L-homoserine + L-Cysteine <=> L-Cystathionine + Succinate (R03260, EC 2.5.1.48). Catalysed by cystathionine gamma-synthase: CH75_24435, CH75_01355.
6. From the product of step 3: L-Homoserine => O-Phospho-L-homoserine. ATP + L-Homoserine <=> ADP + O-Phospho-L-homoserine (R01771, EC 2.7.1.39). Catalysed by homoserine kinase: CH75_21235.
7. O-Phospho-L-homoserine => L-Cystathionine. Reaction R13363. No gene is listed for this step.
8. L-Cystathionine => L-Homocysteine. Reaction R01286. No gene is listed for this step.
9. L-Homocysteine => L-Methionine. 5-Methyltetrahydrofolate + L-Homocysteine <=> Tetrahydrofolate + L-Methionine (R00946, EC 2.1.1.13). Catalysed by 5-methyltetrahydrofolate--homocysteine methyltransferase: CH75_04435, CH75_04440.

Further reactions
* S-Adenosyl-L-homocysteine => L-Homocysteine. S-Adenosyl-L-homocysteine + H2O <=> Adenosine + L-Homocysteine (R00192, EC 3.13.2.1). Catalysed by adenosylhomocysteinase: CH75_00465, CH75_23550.
* O-Acetyl-L-serine + Hydrogen sulfide => L-Cysteine. O-Acetyl-L-serine + Hydrogen sulfide <=> L-Cysteine + Acetate (R00897, EC 2.5.1.47). Catalysed by cysteine synthase: CH75_05600, CH75_11330.
* 5'-Methylthioadenosine => 5'-S-Methyl-5'-thioinosine. 5'-Methylthioadenosine + H2O <=> 5'-S-Methyl-5'-thioinosine + Ammonia (R09660, EC 3.5.4.31). Catalysed by 5-methylthioadenosine/S-adenosylhomocysteine deaminase: CH75_03470.
* 5'-S-Methyl-5'-thioinosine => S-Methyl-5-thio-D-ribose 1-phosphate. 5'-S-Methyl-5'-thioinosine + Orthophosphate <=> Hypoxanthine + S-Methyl-5-thio-D-ribose 1-phosphate (R09668, EC 2.4.2.44). Catalysed by 5'-methylthioinosine phosphorylase: CH75_10725.
* 1,2-Dihydroxy-5-(methylthio)pent-1-en-3-one => 3-(Methylthio)propanoate. 1,2-Dihydroxy-5-(methylthio)pent-1-en-3-one + Oxygen <=> 3-(Methylthio)propanoate + Formate + CO (R07363, EC 1.13.11.53). Catalysed by 1,2-dihydroxy-3-keto-5-methylthiopentene dioxygenase: CH75_11365.
* S-Inosyl-L-homocysteine => S-Adenosyl-L-homocysteine. S-Adenosyl-L-homocysteine + H2O <=> S-Inosyl-L-homocysteine + Ammonia (R00193, EC 3.5.4.28). Catalysed by 5-methylthioadenosine/S-adenosylhomocysteine deaminase: CH75_03470.
* L-Homoserine => O-Acetyl-L-homoserine. Acetyl-CoA + L-Homoserine <=> CoA + O-Acetyl-L-homoserine (R01776, EC 2.3.1.31). Catalysed by homoserine O-acetyltransferase/O-succinyltransferase: CH75_05015, CH75_01350, CH75_24430.
* O-Acetyl-L-homoserine => L-Homocysteine. O-Acetyl-L-homoserine + Thiosulfate + Thioredoxin + H+ <=> L-Homocysteine + Sulfite + Thioredoxin disulfide + Acetate (R02026). Catalysed by cystathionine gamma-synthase: CH75_24435, CH75_01355.
* O-Acetyl-L-homoserine => L-Cystathionine. O-Acetyl-L-homoserine + L-Cysteine <=> L-Cystathionine + Acetate (R03217, EC 2.5.1.48). Catalysed by cystathionine gamma-synthase: CH75_24435, CH75_01355.
* O-Succinyl-L-homoserine => 2-Oxobutanoate. O-Succinyl-L-homoserine + H2O <=> 2-Oxobutanoate + Succinate + Ammonia (R00999, EC 2.5.1.48). Catalysed by cystathionine gamma-synthase: CH75_24435, CH75_01355.
* 2-Oxobutanoate <=> (S)-2-Aminobutanoate. (S)-2-Aminobutanoate + 2-Oxoglutarate <=> 2-Oxobutanoate + L-Glutamate (R10991, EC 2.6.1.42). Catalysed by branched-chain amino acid aminotransferase: CH75_00400, CH75_23485, CH75_21160.
* (S)-2-Aminobutanoate => gamma-L-Glutamyl-L-2-aminobutyrate. ATP + L-Glutamate + (S)-2-Aminobutanoate <=> ADP + Orthophosphate + gamma-L-Glutamyl-L-2-aminobutyrate (R10993, EC 6.3.2.2). Catalysed by glutamate---cysteine ligase: CH75_17735.
* gamma-L-Glutamyl-L-2-aminobutyrate => Ophthalmate. ATP + gamma-L-Glutamyl-L-2-aminobutyrate + Glycine <=> ADP + Orthophosphate + Ophthalmate (R10994, EC 6.3.2.3). Catalysed by glutathione synthase: CH75_02155.
* O-Succinyl-L-homoserine => L-Homocysteine. O-Succinyl-L-homoserine + Hydrogen sulfide <=> L-Homocysteine + Succinate (R01288, EC 2.5.1.48). Catalysed by cystathionine gamma-synthase: CH75_24435, CH75_01355.
* L-Cysteine <=> Pyruvate. L-Cysteine + H2O <=> Hydrogen sulfide + Pyruvate + Ammonia (R00782, EC 4.4.1.1). Catalysed by cystathionine gamma-lyase: CH75_24115, CH75_01035.
* 3-Sulfino-L-alanine => 3-Sulfinylpyruvate. 3-Sulfino-L-alanine + 2-Oxoglutarate <=> 3-Sulfinylpyruvate + L-Glutamate (R02619, EC 2.6.1.1). Catalysed by aspartate aminotransferase: CH75_12485.
* Mercaptopyruvate => Pyruvate. Mercaptopyruvate + Thioredoxin <=> Hydrogen sulfide + Pyruvate + Thioredoxin disulfide (R03105, EC 2.8.1.2). Catalysed by thiosulfate/3-mercaptopyruvate sulfurtransferase: CH75_04275.
* L-Cysteine <=> Mercaptopyruvate. L-Cysteine + 2-Oxoglutarate <=> Mercaptopyruvate + Glutamate (R00896, EC 2.6.1.1). Catalysed by aspartate aminotransferase: CH75_12485.
* L-Cysteate <=> 3-Sulfopyruvate. L-Cysteate + 2-Oxoglutarate <=> 3-Sulfopyruvate + L-Glutamate (R02433, EC 2.6.1.1). Catalysed by aspartate aminotransferase: CH75_12485.
* L-Cystine => Thiocysteine. L-Cystine + H2O <=> Pyruvate + Ammonia + Thiocysteine (R02408, EC 4.4.1.1). Catalysed by cystathionine gamma-lyase: CH75_24115, CH75_01035.
* L-Serine => Dehydroalanine. L-Serine <=> Dehydroalanine + H2O (R00590, EC 4.3.1.17). Catalysed by L-serine dehydratase: CH75_24460, CH75_01380.
* O-Phospho-L-serine <=> 3-Phosphonooxypyruvate. O-Phospho-L-serine + 2-Oxoglutarate <=> 3-Phosphonooxypyruvate + L-Glutamate (R04173, EC 2.6.1.52). Catalysed by phosphoserine aminotransferase: CH75_07290.
* 3-Phosphonooxypyruvate <=> 3-Phospho-D-glycerate. 3-Phospho-D-glycerate + NAD+ <=> 3-Phosphonooxypyruvate + NADH + H+ (R01513, EC 1.1.1.95). Catalysed by D-3-phosphoglycerate dehydrogenase / 2-oxoglutarate reductase: CH75_02655.
* O-Phospho-L-serine => L-Cysteine. O-Phospho-L-serine + Hydrogen sulfide <=> L-Cysteine + Orthophosphate (R07274, EC 2.5.1.47). Catalysed by cysteine synthase: CH75_05600, CH75_11330.
* L-Methionine S-oxide => L-Methionine. L-Methionine + Thioredoxin disulfide + H2O <=> L-Methionine S-oxide + Thioredoxin (R02025, EC 1.8.4.14). Catalysed by L-methionine (R)-S-oxide reductase: CH75_17795.
* (2R)-3-Sulfolactate <=> 3-Sulfopyruvate. (2R)-3-Sulfolactate + NAD+ <=> 3-Sulfopyruvate + NADH + H+ (R07136, EC 1.1.1.37). Catalysed by malate dehydrogenase: CH75_12480.

The pathway described above: Cysteine and methionine metabolism - Dyella jiangningensis
KEGG pathway dji00270
Class: Metabolism > Amino acid metabolism

Cysteine and methionine are sulfur-containing amino acids. Cysteine is synthesized from serine through different pathways in different organism groups. In bacteria and plants, cysteine is converted from serine (via acetylserine) by transfer of hydrogen sulfide. In animals, methionine-derived homocysteine is used as sulfur source and its condensation product with serine (cystathionine) is converted to cysteine. Cysteine is metabolized to pyruvate in multiple routes. Methionine is an essential amino acid, which animals cannot synthesize. In bacteria and plants, methionine is synthesized from aspartate. S-Adenosylmethionine (SAM), synthesized from methionine and ATP, is a methyl group donor in many important transfer reactions including DNA methylation for regulation of gene expression. SAM may also be used to regenerate methionine in the methionine salvage pathway.

Modules complete in this genome
* Methionine salvage pathway (M00034)
* Cysteine biosynthesis, homocysteine + serine => cysteine (M00338)
